One subsystem of EMBL GEMs Methylogaea oryzae JCM 16910, a genome-scale metabolic model of Methylogaea oryzae JCM 16910: 66 reactions and 40 genes.
The model file names no subsystems; reactions are grouped by the subsystem or pathway that their identifiers have in BiGG, VMH, KEGG or MetaCyc, so a group may be only a fragment of its pathway.

reaction | equation | compartment | EC | gene rule | PMID
Adenylate kinase | AMP + ATP ⇌ 2 ADP | cytosol | 2.7.4.3 | WP_054773135.1 | -
Adenylate cyclase | ATP → CAMP + Diphosphate | cytosol | 4.6.1.1 | WP_054772459.1 or WP_054772661.1 or WP_054773165.1 or WP_054773780.1 | -
3',5'-cyclic-nucleotide phosphodiesterase | CAMP + H2O → AMP + H+ | cytosol | 3.1.4.53 | WP_054774187.1 or WP_054774669.1 or WP_082411391.1 or WP_082411747.1 | -
ADPribose diphosphatase | ADPribose + H2O → AMP + 2 H+ + Alpha-D-Ribose 5-phosphate | cytosol | 3.6.1.13 | WP_054773343.1 | -
Ap4A synthetase | 2 ATP + H+ → P1,P4-Bis(5'-adenosyl) tetraphosphate + Diphosphate | cytosol | 2.7.7 | - | -
Ap4A hydrolase | P1,P4-Bis(5'-adenosyl) tetraphosphate + H2O → 2 ADP + 2 H+ | cytosol | 3.6.1.41 | WP_054772788.1 | -
ATP amine hydrolysis (spontaneous) | ATP + H+ + H2O → ITP + Ammonium | cytosol | 3.5.4.18 | none (spontaneous) | -
Nucleoside triphosphate pyrophosphorylase (itp) | H2O + ITP → H+ + IMP + Diphosphate | cytosol | 3.6.1.8 | WP_054774410.1 | -
5'-nucleotidase (IMP) | H2O + IMP → Inosine + Phosphate | cytosol | 3.1.3.5 | WP_054774926.1 | -
Insosine kinase | ATP + Inosine → ADP + H+ + IMP | cytosol | 2.7.1.73 | - | -
Cytosine deaminase | Cytosine + H+ + H2O → Ammonium + Uracil | cytosol | 3.5.4.1 | WP_054773621.1 | -
Pyrimidine-nucleoside phosphorylase (uracil) | Phosphate + Uridine ⇌ Alpha-D-Ribose 1-phosphate + Uracil | cytosol | 2.4.2.3 | - | -
Purine-nucleoside phosphorylase (Adenosine) | Adenosine + Phosphate ⇌ Adenine + Alpha-D-Ribose 1-phosphate | cytosol | 2.4.2.1 | WP_054774155.1 | -
Adenine phosphoribosyltransferase | Adenine + 5-Phospho-alpha-D-ribose 1-diphosphate → AMP + Diphosphate | cytosol | 2.4.2.8 | WP_054774420.1 | -
Purine-nucleoside phosphorylase (Deoxyadenosine) | Deoxyadenosine + Phosphate ⇌ 2-Deoxy-D-ribose 1-phosphate + Adenine | cytosol | 2.4.2.1 | - | -
Purine-nucleoside phosphorylase (Deoxyinosine) | Deoxyinosine + Phosphate ⇌ 2-Deoxy-D-ribose 1-phosphate + Hypoxanthine | cytosol | 2.4.2.4 | - | -
Hypoxanthine phosphoribosyltransferase (Hypoxanthine) | Hypoxanthine + 5-Phospho-alpha-D-ribose 1-diphosphate → IMP + Diphosphate | cytosol | 2.4.2.8 | - | -
Purine-nucleoside phosphorylase (Guanosine) | Guanosine + Phosphate ⇌ Guanine + Alpha-D-Ribose 1-phosphate | cytosol | 2.4.2.15 | - | -
Guanine phosphoribosyltransferase | Guanine + 5-Phospho-alpha-D-ribose 1-diphosphate → GMP + Diphosphate | cytosol | 2.4.2.8 | WP_054774420.1 | -
Guanylate kinase (GMP:ATP) | ATP + GMP ⇌ ADP + GDP | cytosol | 2.7.4.8 | WP_054774134.1 | -
5'-nucleotidase (GMP) | GMP + H2O → Guanosine + Phosphate | cytosol | 3.1.3.5 | WP_054774926.1 | -
Purine-nucleoside phosphorylase (Xanthosine) | Phosphate + Xanthosine ⇌ Alpha-D-Ribose 1-phosphate + Xanthine | cytosol | 2.4.2.1 | - | -
Uracil phosphoribosyltransferase | 5-Phospho-alpha-D-ribose 1-diphosphate + Uracil → Diphosphate + UMP | cytosol | 2.4.2.9 | WP_054774455.1 | -
5'-nucleotidase (UMP) | H2O + UMP → Phosphate + Uridine | cytosol | 3.1.3.5 | WP_054774926.1 | -
UMP kinase | ATP + UMP ⇌ ADP + UDP | cytosol | 2.7.4.4 | WP_054773116.1 | -
Cytidylate kinase (dCMP) | ATP + DCMP ⇌ ADP + DCDP | cytosol | 2.7.4.25 | - | -
Nucleoside-diphosphate kinase (ATP:dCDP) | ATP + DCDP ⇌ ADP + DCTP | cytosol | 2.7.4.6 | WP_054773497.1 | -
DCTP deaminase | DCTP + H+ + H2O → DUTP + Ammonium | cytosol | 3.5.4.13 | WP_054773650.1 | -
Nucleoside-diphosphate kinase (ATP:dUDP) | ATP + DUDP ⇌ ADP + DUTP | cytosol | 2.7.4.6 | WP_054773497.1 | -
Deoxyadenylate kinase | ATP + DAMP ⇌ ADP + DADP | cytosol | 2.7.4.3 | WP_054773135.1 | -
Nucleoside-diphosphate kinase (ATP:dADP) | ATP + DADP ⇌ ADP + DATP | cytosol | 2.7.4.6 | WP_054773497.1 | -
DATP amine hydrolysis (spontaneous) | DATP + H+ + H2O → DITP + Ammonium | cytosol | - | none (spontaneous) | -
Nucleoside triphosphate pyrophosphorylase (ditp) | DITP + H2O → DIMP + H+ + Diphosphate | cytosol | 3.6.1.66 | WP_054774410.1 | -
5'-nucleotidase (dIMP) | DIMP + H2O → Deoxyinosine + Phosphate | cytosol | - | WP_054774926.1 | -
Deoxyguanylate kinase (dGMP:ATP) | ATP + DGMP ⇌ ADP + DGDP | cytosol | 2.7.4.8 | WP_054774134.1 | -
Nucleoside-diphosphate kinase (ATP:dGDP) | ATP + DGDP ⇌ ADP + DGTP | cytosol | 2.7.4.6 | WP_054773497.1 | -
Diguanylate cyclase | 2 GTP → 2 Diphosphate + Cyclic diguanosine monophosphate | cytosol | - | WP_054772727.1 or WP_054773158.1 or WP_054773196.1 or WP_054773557.1 or WP_054773708.1 or WP_054773878.1 or WP_054774133.1 or WP_054774186.1 or WP_054774285.1 or WP_082411378.1 or WP_082411419.1 or WP_082411422.1 or WP_082411665.1 or WP_082411737.1 or WP_082411752.1 | -
GTP amine hydrolysis (spontaneous) | GTP + H+ + H2O → Ammonium + XTP | cytosol | - | none (spontaneous) | -
Nucleoside triphosphate pyrophosphorylase (xtp) | H2O + XTP → H+ + Diphosphate + Xanthosine 5'-phosphate | cytosol | 3.6.1.66 | WP_054774410.1 | -
5'-nucleotidase (XMP) | H2O + Xanthosine 5'-phosphate → Phosphate + Xanthosine | cytosol | 3.1.3.5 | WP_054774926.1 | -
Guanylate cyclase | GTP → 3',5'-Cyclic GMP + Diphosphate | cytosol | 4.6.1.2 | WP_054772459.1 | -
3',5'-cyclic-nucleotide phosphodiesterase | 3',5'-Cyclic GMP + H2O → GMP + H+ | cytosol | 3.1.4.35 | WP_054774187.1 or WP_054774669.1 or WP_082411747.1 | -
Linear diguanylate phosphodiesterase | H2O + 5-Phosphoguanylyl(3->5)guanosine → 2 GMP + H+ | cytosol | - | - | -
Nucleoside-diphosphate kinase (ATP:GDP) | ATP + GDP ⇌ ADP + GTP | cytosol | 2.7.4.6 | WP_054773497.1 | -
Nucleoside-diphosphate kinase (ATP:UDP) | ATP + UDP ⇌ ADP + UTP | cytosol | 2.7.4.6 | WP_054773497.1 | -
Nucleoside-diphosphate kinase (ATP:CDP) | ATP + CDP ⇌ ADP + CTP | cytosol | 2.7.4.6 | WP_054773497.1 | -
5'-nucleotidase (XMP) | H2O + Xanthosine 5'-phosphate → Phosphate + Xanthosine | periplasm | 3.1.3.5 | - | -
5'-nucleotidase (dCMP) | DCMP + H2O → Deoxycytidine + Phosphate | cytosol | 3.1.3.89 | WP_054774926.1 | -
5'-nucleotidase (CMP) | CMP + H2O → Cytidine + Phosphate | cytosol | 3.1.3.91 | WP_054774926.1 | -
ATP:cytidine 5'-phosphotransferase | ATP + Cytidine → ADP + CMP + H+ | cytosol | 2.7.1.48 | - | -
5'-nucleotidase (dAMP) | DAMP + H2O → Deoxyadenosine + Phosphate | cytosol | 3.1.3.89 | WP_054774926.1 | -
5'-nucleotidase (AMP) | AMP + H2O → Adenosine + Phosphate | cytosol | 3.1.3.5 | WP_054774926.1 | -
Adenosine kinase | Adenosine + ATP → ADP + AMP + H+ | cytosol | 2.7.1.74 | WP_054774035.1 | -
5'-nucleotidase (dGMP) | DGMP + H2O → Deoxyguanosine + Phosphate | cytosol | 3.1.3.89 | WP_054774926.1 | -
Ribonucleoside-diphosphate reductase (ADP) | ADP + Reduced thioredoxin → DADP + H2O + Oxidized thioredoxin | cytosol | 1.17.4.1 | WP_054773613.1 | -
Ribonucleoside-diphosphate reductase (GDP) | GDP + Reduced thioredoxin → DGDP + H2O + Oxidized thioredoxin | cytosol | 1.17.4.1 | WP_054773613.1 | -
Ribonucleoside-diphosphate reductase (CDP) | CDP + Reduced thioredoxin → DCDP + H2O + Oxidized thioredoxin | cytosol | 1.17.4.1 | WP_054773613.1 | -
Ribonucleoside-diphosphate reductase (UDP) | Reduced thioredoxin + UDP → DUDP + H2O + Oxidized thioredoxin | cytosol | 1.17.4.1 | WP_054773613.1 | -
Uridylate kinase (dUMP) | ATP + DUMP ⇌ ADP + DUDP | cytosol | 2.7.4.9 | WP_054773116.1 | -
DTMP kinase | ATP + DTMP ⇌ ADP + DTDP | cytosol | 2.7.4.9 | WP_054773938.1 | -
Nucleoside-diphosphate kinase (ATP:dTDP) | ATP + DTDP ⇌ ADP + DTTP | cytosol | 2.7.4.6 | WP_054773497.1 | -
Deoxyuridine kinase (ATP:Deoxyuridine) | ATP + Deoxyuridine → ADP + DUMP + H+ | cytosol | 2.7.1.21 | - | -
5'-nucleotidase (dUMP) | DUMP + H2O → Deoxyuridine + Phosphate | cytosol | 3.1.3.89 | WP_054774926.1 | -
Thymidylate synthase | DUMP + 5,10-Methylenetetrahydrofolate → 7,8-Dihydrofolate + DTMP | cytosol | 2.1.1.45 | WP_082411844.1 | -
5'-nucleotidase (dTMP) | DTMP + H2O → Phosphate + Thymidine | cytosol | 3.1.3.89 | WP_054774926.1 | -
Thymidine kinase (ATP:thymidine) | ATP + Thymidine → ADP + DTMP + H+ | cytosol | 2.7.1.21 | - | -

Subsystem: Nucleotide Salvage Pathway